triacylglycerol degradation

Organism: Phaseolus vulgaris
Source: CommonbeanCyc enzyme list, placed on PMN pathways by enzyme name (computationally predicted pathway/genome database)

Reaction steps:
1. a triacyl-sn-glycerol + H2O => a 1,2-diacyl-sn-glycerol + a fatty acid + H+ (EC 3.1.1.34, 3.1.1.3; TRIACYLGLYCEROL-LIPASE-RXN)
   enzyme: TGL1, encoded by Phvul.006G169100, Phvul.007G002300, Phvul.006G000900, Phvul.006G169500, Phvul.006G169200, Phvul.006G023000, Phvul.007G177100, Phvul.006G000800, Phvul.006G012300, Phvul.008G003400, Phvul.007G039100, Phvul.011G022500, Phvul.010G005800, Phvul.003G265500, Phvul.008G127537, Phvul.002G000600, Phvul.002G315000, Phvul.011G143400, Phvul.002G059000, Phvul.008G117900, Phvul.008G236800, Phvul.009G018200, Phvul.008G215500, Phvul.007G156000, Phvul.002G243500, Phvul.002G257100, Phvul.010G030600, Phvul.007G003200, Phvul.002G243300, Phvul.002G106300, Phvul.005G128600, Phvul.002G165200, Phvul.003G013500, Phvul.011G003600, Phvul.003G265600, Phvul.002G022600, Phvul.008G173800, Phvul.002G018400, Phvul.003G006900, Phvul.001G168200, Phvul.003G037200, Phvul.003G224000, Phvul.008G044500, Phvul.001G230100, Phvul.001G004400, Phvul.003G056700, Phvul.001G022800, Phvul.001G126800, Phvul.008G251600, Phvul.001G095000, Phvul.010G061300, Phvul.005G001200, Phvul.001G107200, Phvul.004G054900, Phvul.009G186800, Phvul.001G004200, Phvul.008G215000, Phvul.008G215600, Phvul.001G004600, Phvul.004G066300, Phvul.003G243500, Phvul.003G267900, Phvul.001G004300, Phvul.003G007000, Phvul.003G007100, Phvul.004G066600, Phvul.003G108400, Phvul.009G018100, Phvul.001G004066, Phvul.005G001100, Phvul.001G004500, Phvul.001G156900, Phvul.004G054800, Phvul.004G054950, Phvul.010G098300, Phvul.005G164800, Phvul.003G248600, Phvul.009G018300, Phvul.004G113800, Phvul.L002332, Phvul.010G143600, Phvul.008G208114, Phvul.004G097800, Phvul.004G097994, Phvul.003G243400, Phvul.006G169400, Phvul.004G066500, Phvul.011G118200, Phvul.003G189500, Phvul.004G160400, Phvul.006G045800, Phvul.011G088700, Phvul.006G118500, Phvul.003G114800, Phvul.004G115000, Phvul.006G169300, Phvul.006G179600, Phvul.006G213000, Phvul.006G107100, Phvul.006G107300, Phvul.007G248300, Phvul.006G179500, Phvul.008G268800, Phvul.006G169000, Phvul.006G107200, Phvul.006G107400
2. a 1,2-diacyl-sn-glycerol + H2O => a 2-acylglycerol + a fatty acid + H+ (EC 3.1.1.116, 3.1.1.79, 3.1.1.34; RXN-1602)
   no enzyme is linked to this step in the database
3. a 2-acylglycerol + H2O => glycerol + a fatty acid + H+ (EC 3.1.1.23, 3.1.1.79; RXN-7952)
   enzyme: 2-monoacylglycerol acylhydrolase, encoded by Phvul.006G177300, Phvul.011G128500, Phvul.002G030901, Phvul.009G083200, Phvul.005G124300, Phvul.009G083100, Phvul.006G206100, Phvul.006G097700

Genes (114): Phvul.006G169100, Phvul.007G002300, Phvul.006G000900, Phvul.006G169500, Phvul.006G169200, Phvul.006G023000, Phvul.007G177100, Phvul.006G000800, Phvul.006G012300, Phvul.008G003400, Phvul.007G039100, Phvul.011G022500, Phvul.010G005800, Phvul.003G265500, Phvul.008G127537, Phvul.002G000600, Phvul.002G315000, Phvul.011G143400, Phvul.002G059000, Phvul.008G117900, Phvul.008G236800, Phvul.009G018200, Phvul.008G215500, Phvul.007G156000, Phvul.002G243500, Phvul.002G257100, Phvul.010G030600, Phvul.007G003200, Phvul.002G243300, Phvul.002G106300, Phvul.005G128600, Phvul.002G165200, Phvul.003G013500, Phvul.011G003600, Phvul.003G265600, Phvul.002G022600, Phvul.008G173800, Phvul.002G018400, Phvul.003G006900, Phvul.001G168200, Phvul.003G037200, Phvul.003G224000, Phvul.008G044500, Phvul.001G230100, Phvul.001G004400, Phvul.003G056700, Phvul.001G022800, Phvul.001G126800, Phvul.008G251600, Phvul.001G095000, Phvul.010G061300, Phvul.005G001200, Phvul.001G107200, Phvul.004G054900, Phvul.009G186800, Phvul.001G004200, Phvul.008G215000, Phvul.008G215600, Phvul.001G004600, Phvul.004G066300, Phvul.003G243500, Phvul.003G267900, Phvul.001G004300, Phvul.003G007000, Phvul.003G007100, Phvul.004G066600, Phvul.003G108400, Phvul.009G018100, Phvul.001G004066, Phvul.005G001100, Phvul.001G004500, Phvul.001G156900, Phvul.004G054800, Phvul.004G054950, Phvul.010G098300, Phvul.005G164800, Phvul.003G248600, Phvul.009G018300, Phvul.004G113800, Phvul.L002332, Phvul.010G143600, Phvul.008G208114, Phvul.004G097800, Phvul.004G097994, Phvul.003G243400, Phvul.006G169400, Phvul.004G066500, Phvul.011G118200, Phvul.003G189500, Phvul.004G160400, Phvul.006G045800, Phvul.011G088700, Phvul.006G118500, Phvul.003G114800, Phvul.004G115000, Phvul.006G169300, Phvul.006G179600, Phvul.006G213000, Phvul.006G107100, Phvul.006G107300, Phvul.007G248300, Phvul.006G179500, Phvul.008G268800, Phvul.006G169000, Phvul.006G107200, Phvul.006G107400, Phvul.006G177300, Phvul.011G128500, Phvul.002G030901, Phvul.009G083200, Phvul.005G124300, Phvul.009G083100, Phvul.006G206100, Phvul.006G097700

Identifier: LIPAS-PWY
Synonyms: triacylglyceride degradation; triacylglycerol hydrolysis; lipolysis
Pathway class: Fatty Acid and Lipid Degradation
Linked pathways: a 1-monoglyceride -> monoacylglycerol metabolism; a triglyceride -> diacylglycerol and triacylglycerol biosynthesis
Evidence in the reference record: computational

Summary (from the reference record of this pathway):
Triacylglycerol (TAG) degradation is critical to many plants for which lipids rather than carbohydrates are the major seed storage reserves. The breakdown of the seed storage lipid provides carbon skeletons and energy that can drive postgerminative plant growth before the plant root system and photosynthetic capacity are fully established. TAG degradation occurs in the seed oil body where TAG is deposited and stored. The liberated free fatty acids are transported to glyoxysomes where they are converted to acetyl-CoAs via the beta oxidation pathway (fatty acid β-oxidation II (peroxisome)). The acetyl-CoAs are eventually converted to carbohydrates via glyoxylate cycle (superpathway of glyoxylate cycle and fatty acid degradation). It is generally thought that the hydrolytic attack of TAG primarily occurs at the sn-1 or sn-3 positions but not the sn-2 position. Sn-2 monoacylglycerols are naturally racemized to sn-1 monoacylglycerols to be completely hydrolyzed by monoacylglycerol lipases (pg255 in). Despite the importance of the pathway for plants, there is still not much known about the plant enzymes and genes of the pathway, especially di- and mono-acylglycerol lipases. To date, only an Arabidopsis triacylglycerol lipase has been biochemically and genetically proven to play a role in the breakdown of seed storage TAG during seed germination.
